Organism: Arabidopsis lyrata
Source: PlantRegMap
Method: promoter motif matches that lie in conserved elements or pass the FunTFBS conservation filter

Targets with a functional binding site (FunTFBS) (32):
472441, 491071, 888528, 481490, 926900, 938476, 490073, 479675, 486748, 495330, 476061, 477673, 941568, 495645, 935557, 495754, 496627, 472202, 952680, 918094, 331885, 473532, 949883, 483511, 492432,
329573, 483251, 926901, 489672, 476532, 945757, 919613

Targets with a motif in a conserved element (52):
472499, 948842, 473254, 947157, 892891, 940278, 472566, 476800, 484863, 346452, 491157, 480424, 905293, 316268, 491715, 493744, 496670, 486045, 471254, 474640, 326382, 909043, 895419, 489045, 935623,
492980, 346455, 922817, 935650, 923008, 937481, 477531, 912452, 336125, 927376, 471499, 346451, 920694, 477709, 933942, 346453, 934744, 478051, 488994, 918644, 946435, 493329, 935619, 470094, 496217,
481314, 478708

Regulon: 931905 targets
